CTP biosynthesis via de novo pathway in Malacoplasma penetrans HF-2

Class: Pyrimidine metabolism. Proteins placed by automatic annotation (unreviewed entries).

Sub-pathway: CTP from UDP
Step 2 of 2: CTP synthase (glutamine hydrolyzing) (EC 6.3.4.2). Genes: MYPE520 (Q8EWZ8)
  UTP + L-glutamine + ATP + H2O = CTP + L-glutamate + ADP + phosphate + 2 H(+) [RHEA:26426]
